One subsystem of SRR22360824_bin.21 (ParkinsonLab/Chicken_microbiome), a genome-scale metabolic model of Candidatus Gallimonas gallistercoris: 7 reactions and 7 genes.

1. L-Aspartate:2-oxoglutarate aminotransferase, EC 2.6.1.1
   2-Oxoglutarate + L-Aspartate <-> L-Glutamate + Oxaloacetate  (cytosol)
   Genes: k141_46462_1956_3020

2. L-Phenylalanine:2-oxoglutarate aminotransferase, EC 2.6.1.1, 2.6.1.57, 2.6.1.27
   2-Oxoglutarate + L-Phenylalanine <-> L-Glutamate + Phenylpyruvate  (cytosol)
   Genes: k141_18277_5724_6644

3. L-Tyrosine:2-oxoglutarate aminotransferase, EC 2.6.1.1
   2-Oxoglutarate + L-Tyrosine <-> L-Glutamate + p-hydroxyphenylpyruvate  (cytosol)
   Genes: k141_122065_148_1398

4. L-Cysteine:2-oxoglutarate aminotransferase, EC 2.6.1.1
   2-Oxoglutarate + L-Cysteine <-> L-Glutamate + Mercaptopyruvate  (cytosol)
   Genes: k141_53281_2093_1179

5. L-Cysteate:2-oxoglutarate aminotransferase, EC 2.6.1.1
   2-Oxoglutarate + L-Cysteate <-> L-Glutamate + 3-Sulfopyruvate  (cytosol)
   Genes: k141_161865_2414_1215

6. 3-Sulfino-L-alanine:2-oxoglutarate aminotransferase, EC 2.6.1.1
   2-Oxoglutarate + 3-Sulfinoalanine <-> L-Glutamate + 3-Sulfinopyruvate  (cytosol)
   Genes: k141_109033_2_769

7. L-erythro-4-Hydroxyglutamate:2-oxoglutarate aminotransferase, EC 2.6.1.1
   2-Oxoglutarate + (2S,4R)-2-amino-4-hydroxypentanedioate <-> L-Glutamate + (2R)-2-hydroxy-4-oxopentanedioate  (cytosol)
   Genes: k141_204485_34061_35047

Subsystem: (R)-cysteate degradation